MapMan bin: Protein biosynthesis > ribosome biogenesis > large ribosomal subunit (LSU) > LSU processome > pre-60S ribosomal subunit nuclear assembly > assembly factor (RPF1)
Species: Elaeis guineensis
Database: MapMan bin assignment (PLAZA 5.0)
Identifier: 17.1.2.2.1.4
Parent bin: Protein biosynthesis > ribosome biogenesis > large ribosomal subunit (LSU) > LSU processome > pre-60S ribosomal subunit nuclear assembly

Genes assigned to this bin (1):
- p5.00_sc00169_p0013
